Nonribosomal peptide structures - Rhizobium favelukesii
KEGG pathway rhl01054
Organism: Rhizobium favelukesii (Prokaryotes > Bacteria > Alphaproteobacteria > Rhizobium)
Genes are placed on KEGG's reference pathway by orthology. The organism may not use every step.
Class: Metabolism > Metabolism of terpenoids and polyketides

Genes
  asr (LPU83_2654): aspartate racemase [K01779; EC 5.1.1.13]

Compounds on the reference map, across all species
L-Serine; Viomycin; Bleomycin B2; Microcystin LR; Gramicidin S; Pristinamycin IA; Mycosubtilin; Tyrocidine; Fengycin; Surfactin; Lichenysin D; Iturin A; Bacillomycin D; Syringomycin; Bacitracin A; Aminomalonyl-[acp]; Colibactin
